A KEGG organism pathway
Organism: Chelonia mydas (green sea turtle) (Eukaryotes > Animals > Reptiles > Testudines)
The steps and any description are KEGG's general ones. This genome's genes are matched to them by orthology.

## Genes
AMPD2 (102931557): AMP deaminase 2 isoform X1 [K01490; EC 3.5.4.6]
AMPD1 (102938472): AMP deaminase 1 isoform X2 [K01490; EC 3.5.4.6]
AMPD3 (102942590): AMP deaminase 3 isoform X1 [K01490; EC 3.5.4.6]
ATP1A1 (102936217): sodium\/potassium-transporting ATPase subunit alpha-1 isoform X2 [K01539; EC 7.2.2.13]
102938341: sodium\/potassium-transporting ATPase subunit alpha-2 [K01539; EC 7.2.2.13]
ATP1B4 (102942386): protein ATP1B4 [K01540]
ATP1B1 (102943638): sodium/potassium-transporting ATPase subunit beta-1 [K01540]
ATP1B3 (102948106): sodium/potassium-transporting ATPase subunit beta-3 isoform X1 [K01540]
ENO2 (102931716): gamma-enolase isoform X2 [K01689; EC 4.2.1.11]
ENO1 (102943381): alpha-enolase [K01689; EC 4.2.1.11]
ENO3 (102947670): beta-enolase [K01689; EC 4.2.1.11]
FMN2 (102932285): formin-2 isoform X1 [K02184]
DAAM2 (102942347): disheveled-associated activator of morphogenesis 2 isoform X1 [K04512]
DAAM1 (102944317): LOW QUALITY PROTEIN: disheveled-associated activator of morphogenesis 1 [K04512]
COMP (102939257): cartilage oligomeric matrix protein [K04659]
THBS2 (102941449): thrombospondin-2 [K04659]
THBS3 (102942106): thrombospondin-3 isoform X1 [K04659]
THBS4 (102946626): thrombospondin-4 [K04659]
DCN (102934109): decorin [K04660]
LAMA1 (102940671): laminin, alpha 1/2 [K05637]
LAMA2 (102943418): laminin, alpha 1/2 [K05637]
ACTG1 (102930389): actin, cytoplasmic 2 [K05692]
102932311: actin, cytoplasmic type 5 [K05692]
102932532: actin, cytoplasmic type 5 [K05692]
ACTBL2 (102934751): LOW QUALITY PROTEIN: beta-actin-like protein 2 [K05692]
ACTB (102937126): actin, cytoplasmic 1 isoform X2 [K05692]
ACTL8 (102941355): actin-like protein 8 isoform X2 [K05692]
VCL (102933251): vinculin isoform X2 [K05700]
FN1 (102932170): fibronectin isoform X1 [K05717]
ITGB1 (102946836): integrin beta-1 [K05719]
MYL1 (102940791): myosin light chain 1/3, skeletal muscle isoform [K05738]
DIAPH1 (102940957): protein diaphanous homolog 1 isoform X1 [K05740]
DIAPH2 (102935095): protein diaphanous homolog 2 isoform X3 [K05741]
DIAPH3 (102931459): protein diaphanous homolog 3 isoform X1 [K05745]
TNNC1 (102938647): troponin C, slow skeletal and cardiac muscles [K05865]
SPTAN1 (102935369): spectrin alpha chain, non-erythrocytic 1 isoform X1 [K06114]
SPTBN4 (102930465): spectrin beta chain, non-erythrocytic 4 [K06115]
SPTBN5 (102938007): spectrin beta chain, non-erythrocytic 5 [K06115]
SPTBN1 (102946600): spectrin beta chain, non-erythrocytic 1 isoform X2 [K06115]
COL1A1 (102934260): collagen type I alpha [K06236]
COL1A2 (102939752): collagen type I alpha [K06236]
COL4A2 (102933966): collagen alpha-2(IV) chain isoform X2 [K06237]
COL4A1 (102934197): collagen alpha-1(IV) chain [K06237]
COL4A6 (102942604): collagen alpha-6(IV) chain isoform X2 [K06237]
COL4A5 (102942829): collagen alpha-5(IV) chain isoform X3 [K06237]
COL4A4 (102946071): collagen alpha-4(IV) chain isoform X1 [K06237]
COL4A3 (102946297): collagen alpha-3(IV) chain isoform X1 [K06237]
102929645: LOW QUALITY PROTEIN: collagen alpha-4(VI) chain [K06238]
COL6A3 (102943888): collagen alpha-3(VI) chain isoform X3 [K06238]
COL6A1 (102945351): collagen alpha-1(VI) chain [K06238]
COL6A2 (102945574): collagen alpha-2(VI) chain isoform X1 [K06238]
COL6A6 (102946934): collagen alpha-6(VI) chain isoform X1 [K06238]
AGRN (102935043): agrin [K06254]
HSPG2 (102942490): LOW QUALITY PROTEIN: basement membrane-specific heparan sulfate proteoglycan core protein [K06255]
SDC1 (102930017): syndecan-1 [K06257]
DAG1 (102934505): dystroglycan 1 [K06265]
TLN1 (102931355): talin-1 isoform X1 [K06271]
TLN2 (102940768): talin-2 [K06271]
ZYX (102930223): zyxin [K06273]
ITGA2B (102942431): integrin alpha-IIb isoform X1 [K06476]
ITGA1 (102938729): integrin alpha-1 [K06480]
ITGA2 (102938513): integrin alpha-2 [K06481]
ITGA3 (102938482): integrin alpha-3 isoform X2 [K06482]
ITGA4 (102929730): LOW QUALITY PROTEIN: integrin alpha-4 [K06483]
ITGA5 (102942186): integrin alpha-5 isoform X3 [K06484]
ITGA6 (102942520): integrin alpha-6 isoform X4 [K06485]
ITGAV (102941818): integrin alpha-V [K06487]
ITGB3 (102933265): integrin beta-3 isoform X1 [K06493]
ITGB4 (102937311): integrin beta-4 [K06525]
ITGA7 (102947025): integrin alpha-7 isoform X1 [K06583]
ITGA8 (102942160): integrin alpha 8 [K06584]
ITGA9 (102947219): integrin alpha 9 [K06585]
ITGA10 (102946419): integrin alpha 10 [K06586]
ITGA11 (102947891): integrin alpha 11 [K06587]
ITGB5 (102947437): integrin beta 5 [K06588]
ITGB6 (102945711): integrin beta-6 isoform X1 [K06589]
ITGB7 (102934106): integrin beta-7 isoform X2 [K06590]
ITGB8 (102938213): integrin beta-8 isoform X1 [K06591]
VCAN (102943075): versican core protein [K06793]
FBN1 (102947546): fibrillin 1 [K06825]
NID1 (102930384): nidogen (entactin) [K06826]
NID2 (102945586): nidogen (entactin) [K06826]
114019266: desmoglein 2 [K07597]
102939782: desmocollin-2 isoform X1 [K07601]
VIM (102943042): vimentin [K07606]
DES (102935705): desmin [K07610]
LMNB2 (102939572): lamin-B2 isoform X1 [K07611]
LMNB1 (102939576): lamin-B1 [K07611]
BGN (119565055): biglycan [K08118]
COL9A1 (102931800): collagen type IX alpha [K08131]
COL9A2 (102935980): collagen type IX alpha [K08131]
COL9A3 (102936886): collagen type IX alpha [K08131]
CAPN3 (102936637): calpain-3 isoform X1 [K08573; EC 3.4.22.54]
ANK2 (102934982): ankyrin-2 isoform X1 [K09255]
ANK3 (102938003): ankyrin-3 isoform X1 [K09259]
TPM3 (102940108): tropomyosin alpha-3 chain isoform X1 [K09290]
CSRP2 (102936710): cysteine and glycine-rich protein [K09377]
CSRP1 (102943100): cysteine and glycine-rich protein [K09377]
CSRP3 (102947036): cysteine and glycine-rich protein [K09377]
JUP (102929598): junction plakoglobin isoform X1 [K10056]
MYL2 (102937866): myosin regulatory light chain 2, ventricular/cardiac muscle isoform isoform X1 [K10351]
MYH10 (102930248): myosin-10 isoform X2 [K10352]
MYH11 (102936944): myosin-11 isoform X2 [K10352]
MYH9 (102939216): myosin-9 [K10352]
ACTA1 (102943964): actin, alpha skeletal muscle [K10354]
CAPZA1 (102930120): F-actin-capping protein subunit alpha-1 isoform X2 [K10364]
CAPZA2 (102933081): F-actin-capping protein subunit alpha-2 [K10364]
CAPZA3 (102942206): F-actin-capping protein subunit alpha-3 [K10364]
119567201: F-actin-capping protein subunit alpha-1-like [K10364]
CAPZB (102937526): F-actin-capping protein subunit beta isoform X1 [K10365]
DMD (102930140): dystrophin isoform X13 [K10366]
TMOD4 (102933750): tropomodulin-4 [K10370]
102938965: tropomodulin-2 isoform X1 [K10370]
TMOD1 (102940220): tropomodulin-1 isoform X1 [K10370]
102947514: tropomodulin-3 isoform X2 [K10370]
TNNI1 (102939930): LOW QUALITY PROTEIN: troponin I, slow skeletal muscle [K10371]
TNNT1 (119564909): troponin T, slow skeletal muscle isoform X1 [K10372]
TPM1 (102940336): tropomyosin alpha-1 chain isoform X24 [K10373]
TPM2 (102929365): tropomyosin beta chain isoform X1 [K10374]
TPM4 (102930308): tropomyosin alpha-4 chain isoform X1 [K10375]
DSP (102945966): desmoplakin isoform X1 [K10381]
PLEC (102931330): plectin isoform X1 [K10388]
TRIM54 (102941253): tripartite motif-containing protein 54 [K10653]
102937583: tripartite motif-containing protein 55 [K10654]
TRIM55 (102940961): tripartite motif-containing protein 55 [K10654]
TRIM63 (102931195): E3 ubiquitin-protein ligase TRIM63 [K10655; EC 2.3.2.27]
TNNC2 (102943446): troponin C, skeletal muscle isoform X1 [K12042]
TNNI2 (102936822): troponin I, fast skeletal muscle isoform X2 [K12043]
TNNI3 (119564848): troponin I, cardiac muscle [K12044]
TNNT2 (102942882): troponin T, cardiac muscle isoform X1 [K12045]
TNNT3 (102936362): troponin T, fast skeletal muscle isoform X4 [K12046]
102931639: actin, aortic smooth muscle isoform X1 [K12314]
ACTC1 (102939680): actin, alpha cardiac muscle 1 [K12314]
ACTG2 (102946355): actin, gamma-enteric smooth muscle [K12315]
MYBPC1 (102934450): myosin-binding protein C, slow-type isoform X1 [K12557]
SGCD (102942159): delta-sarcoglycan [K12563]
SGCG (102933486): gamma-sarcoglycan [K12564]
SGCA (102937807): alpha-sarcoglycan [K12565]
SGCB (102939898): beta-sarcoglycan [K12566]
TTN (102929944): titin [K12567; EC 2.7.11.1]
MYBPC3 (102939270): myosin-binding protein C, cardiac-type [K12568]
EMD (114021026): emerin [K12569]
102941203: lamin-L(III) isoform X1 [K12641]
LMNA (102948145): lamin [K12641]
PKP2 (102938054): plakophilin 2 [K12642]
MYL3 (102941102): myosin light chain 3 [K12749]
MYL4 (102931763): myosin light chain 4 [K12750]
MYL5 (102943468): myosin light chain 5 [K12753]
MYL7 (102932535): myosin regulatory light chain 2, atrial isoform [K12754]
MYL9 (102934098): myosin regulatory light polypeptide 9 [K12755]
MYL11 (102946735): myosin regulatory light chain 2, skeletal muscle isoform [K12758]
ELN (114021110): elastin [K14211]
FHL1 (102944243): four and a half LIM domains protein 1 [K14365]
FHL2 (102935778): four and a half LIM domains protein 2 [K14380]
SDC2 (102929750): syndecan-2 isoform X1 [K16336]
SDC3 (114020900): syndecan 3 [K16337]
SDC4 (102945257): syndecan 4 [K16338]
THBS1 (102943153): thrombospondin 1 [K16857]
FBLN1 (102942380): fibulin-1 isoform X4 [K17307]
FBLN2 (102945255): fibulin-2 isoform X9 [K17307]
OBSCN (102939557): obscurin [K17531; EC 2.7.11.1]
102948216: myosin-6 [K17751]
NEB (102933093): nebulin [K18267]
SYNE1 (102935079): LOW QUALITY PROTEIN: nesprin-1 [K19326]
SYNE2 (102947781): nesprin-2 [K19346]
SUN1 (102936295): SUN domain-containing protein 1 isoform X2 [K19347]
SUN2 (102939013): SUN domain-containing protein 2 isoform X1 [K19347]
LBR (102935118): delta(14)-sterol reductase LBR isoform X2 [K19532; EC 1.3.1.70]
COL3A1 (102938360): collagen type III alpha [K19720]
COL11A2 (102930297): collagen type V/XI/XXIV/XXVII, alpha [K19721]
102932197: collagen type V/XI/XXIV/XXVII, alpha [K19721]
COL27A1 (102934054): collagen type V/XI/XXIV/XXVII, alpha [K19721]
COL11A1 (102934236): collagen type V/XI/XXIV/XXVII, alpha [K19721]
COL5A1 (102934406): collagen type V/XI/XXIV/XXVII, alpha [K19721]
COL24A1 (102934508): collagen type V/XI/XXIV/XXVII, alpha [K19721]
COL5A2 (102938138): collagen type V/XI/XXIV/XXVII, alpha [K19721]
COL5A3 (119564791): collagen type V/XI/XXIV/XXVII, alpha [K19721]
LDB3 (102939095): PDZ and LIM domain protein 5/6/7 [K19867]
PDLIM5 (102944445): PDZ and LIM domain protein 5/6/7 [K19867]
PDLIM7 (102947836): PDZ and LIM domain protein 5/6/7 [K19867]
MYOT (102940419): myotilin isoform X2 [K19875]
102946239: telethonin [K19879]
119564538: telethonin-like [K19879]
ACTN2 (102929412): alpha-actinin-2 [K21073]
ACTN3 (102948012): alpha-actinin-3 [K21073]
ANKRD1 (102937688): ankyrin repeat domain-containing protein 1 [K21433]
ANKRD2 (102944778): ankyrin repeat domain-containing protein 2 [K21434]
ANKRD23 (102945986): ankyrin repeat domain-containing protein 23 [K21438]
SYNE3 (102934863): nesprin-3 isoform X2 [K21761]
MYPN (102938822): myopalladin [K22028]
LMOD2 (102931318): leiomodin-2 [K22030]
LMOD1 (102936195): leiomodin-1 [K22030]
LMOD3 (102945787): leiomodin-3 [K22030]
SSPN (102942978): sarcospan [K22194]
FBN3 (102929333): fibrillin 2/3 [K23342]
FBN2 (102942148): fibrillin 2/3 [K23342]
PDLIM1 (102931657): PDZ and LIM domain protein 1/2/3/4 [K23353]
PDLIM4 (102933393): PDZ and LIM domain protein 1/2/3/4 [K23353]
PDLIM3 (102940242): PDZ and LIM domain protein 1/2/3/4 [K23353]
PDLIM2 (102944914): PDZ and LIM domain protein 1/2/3/4 [K23353]
SPTBN2 (102947557): spectrin beta chain, non-erythrocytic 2 isoform X1 [K23932]
FMNL2 (102931969): formin-like protein 2 isoform X11 [K23957]
FMNL3 (102941732): formin-like protein 3 isoform X1 [K23957]
FMNL1 (102943537): formin-like protein 1 [K23957]
INF2 (102946431): inverted formin-2 isoform X4 [K23958]
102946657: inverted formin-2 isoform X2 [K23958]
SNTA1 (102930630): alpha-syntrophin [K24063]
SNTB2 (102935159): beta-syntrophin [K24064]
SNTB1 (102940531): beta-syntrophin [K24064]
SYNPO2 (102938517): synaptopodin-2 [K24066]
MYH15 (102931674): myosin-15 [K24220]
MYH7B (102943605): myosin-7B isoform X3 [K24220]
102946969: myosin heavy chain, skeletal muscle, adult [K24220]
102947197: myosin heavy chain, skeletal muscle, adult isoform X1 [K24220]
102948091: myosin heavy chain, skeletal muscle, adult-like [K24220]
FHL3 (102936432): four and a half LIM domains protein 3 [K24414]
NRAP (102931741): nebulin-related-anchoring protein [K24421]
MYBPH (102932273): myosin-binding protein H [K24494]
MYOM3 (102934358): myomesin [K24495]
MYOM1 (102939152): myomesin [K24495]
MYOM2 (102944602): myomesin [K24495]
NEBL (102935230): nebulette isoform X1 [K25865]
MYOZ2 (102938734): myozenin-2 isoform X1 [K26050]
MYOZ3 (102939689): myozenin-3 [K26050]
MYOZ1 (102942428): LOW QUALITY PROTEIN: myozenin-1 [K26050]
DTNA (102933098): dystrobrevin alpha [K26998]
SGCE (102939089): epsilon-sarcoglycan [K27061]
SGCZ (102943746): zeta-sarcoglycan [K27062]
XIRP1 (102931632): xin actin-binding repeat-containing protein [K27381]
XIRP2 (102936707): xin actin-binding repeat-containing protein [K27381]
CKM (102944467): creatine kinase M-type [K27382; EC 2.7.3.2]
FLNC (102942474): filamin-C isoform X1 [K27393]
TMEM43 (102939204): transmembrane protein 43 [K27488]

The pathway described above: Cytoskeleton in muscle cells - Chelonia mydas (green sea turtle)
KEGG pathway cmy04820
Class: Cellular Processes > Cell motility
